tetrahydrofolate biosynthesis II

Organism: Capsicum annuum
Source: CannuumCyc enzyme list, placed on PMN pathways by enzyme name (computationally predicted pathway/genome database)

Identifier: PWY-3742
Pathway class: Folate Biosynthesis
Evidence in the reference record: computational

Summary (from the reference record of this pathway):
General information: Tetrahydrofolate (vitamin B9) and its derivatives, commonly termed folates, are vital cofactors for enzymes mediating one-carbon-transfer reactions [PMID 9190084] [PMID 10785666]. Folates are involved in a wide range of key metabolic functions including the biosynthesis of methionine, purines, thymidylate and panthotenate. In plants folates are also involved in photorespiration, amino acid metabolism and chloroplastic protein biosynthesis [PMID 11960743] [PMID 12644692]. The fluxes through C1 pathways mediated by folates are especially high for methylated compounds such as the secondary metabolites lignin, alkaloids and betaines and for primary metabolites such as choline, pectine and chlorophyll [PMID 11337394]. Although the biosynthetic steps in microbial folate biosynthesis essentially mirror the plant variant several differences are noteworthy. In contrast to the bacteria pathway (superpathway of tetrahydrofolate biosynthesis and salvage) which predominantly takes place in the cytosol, the plant variant of tetrahydrofolate biosynthesis is split between three subcellular compartments [PMID 11960743]. Several plant enzymes involved in the tetrahydrofolate biosynthesis differ from their microbial counterparts with regard to functionality, regulation and composition [PMID 9190084] [PMID 14745019] [PMID 15500462]. Plants prefer the polyglutamylated forms of folates (compare folate polyglutamylation, folate polyglutamylation II) since the turnover rate of those compounds is markedly increased [PMID 9190084] and meets the high demands for folates as observed in plants [PMID 11960743]. In addition the conjugated forms of folate facilitate the retention of the vitamin within the cell and its subcellular compartments [PMID 1916088]. Bacteria, fungi, and plants synthesize folates de novo, but humans are unable to synthesize folate and need a dietary supply. Lack of folate is the most serious vitamin deficiency decease for humans and results in reduced DNA synthesis and cell division rate. Folates are, to a varying degree, all unstable, due to the oxidative cleavage into pteridine and pPABA glutamate moieties which is additionally promoted by light. The high demand for folate in fundamental metabolic processes and their chemical susceptibility to oxygen and light may be part of the difficulties to prevent folate deficiency even in highly developed countries and has aroused intensive research to genetically engineer the folate biosynthetic pathway. Special information: Folates are tripartite molecules and are made up of pterin, p-aminobenzoate (pABA) and glutamate moieties. In plants the pterin moiety is formed from GTP in the cytosol, which couples to pABA (synthesized in plastids) in mitochondria followed by subsequent glutamylation and reduction steps which may take place in cytosol, mitochondria and plastids [PMID 11960743] [PMID 11752472]. The one-carbon units are either attached to the N-5 of the pterin moiety, to the N-10 of the pAPA moiety or are brigded in between those two (e.g. 5,10-methenyl or methylene-THF). Increased efforts in research to unravel the plant folate biosynthesis have recently resulted in the cloning of the missing plant enzymes - aminodeoxychorismate synthase (ADCS) [PMID 14745019], aminodeoxychorismate lyase (ADC lyase) [PMID 15500462] and dihydroneopterin aldolase (DHN aldolase) [PMID 15107504] [PMID 15165863]completing the enzymatic steps in folate biosynthesis. In the pABA branch a reaction unique to plants has been identified, which reversibly converts pABA to its glucose ester by a cytosolic glucosyltransferase. It has been shown that most of the pAPA in plants exists as glucose ester. Although the physiological function of this reaction remains to be elucidated the glucose ester was proposed to be involved in storage and transportation processes of pAPA [PMID 12668665]. The complete set of folate enzymes is only present in mitochondria. However, the recent discovery that folylpolyglutamate synthases are present in cytosol, mitochondria and plastids with each of them encoded by a different gene in Arabidopsis thaliana [PMID 11752472] points to the fact that at least parts of the pathway can be carried out independently in those compartments. Interestingly, the enzyme hydrolyzing the polyglutamylated folates (γ-glutamyl hydrolase) has been found to be an extracellular enzyme in plants [PMID 8912628]. Consequently, the transport and exact conversion of folates and their derivatives within the different cell compartments and their regulation pattern remains to be clarified before successfully attempting the endeavor to genetically engineer this pathway.

Steps:
1. GTP + H2O => H+ + formate + 7,8-dihydroneopterin 3'-triphosphate (EC 3.5.4.16; GTP-CYCLOHYDRO-I-RXN)
   enzyme: GTP cyclohydrolase I, encoded by CA06g26530
2. 7,8-dihydroneopterin 3'-triphosphate + H2O => H+ + 7,8-dihydroneopterin 3'-phosphate + diphosphate (EC 3.6.1.67; H2NEOPTERINP3PYROPHOSPHOHYDRO-RXN)
   no enzyme is linked to this step in the database
3. 7,8-dihydroneopterin 3'-phosphate + H2O => D-erythro-7,8-dihydroneopterin + phosphate (EC 3.6.1; DIHYDRONEOPTERIN-MONO-P-DEPHOS-RXN)
   no enzyme is linked to this step in the database
4. D-erythro-7,8-dihydroneopterin => glycolaldehyde + 6-(hydroxymethyl)-7,8-dihydropterin (EC 4.1.2.25; H2NEOPTERINALDOL-RXN)
   enzyme: dihydroneopterin aldolase, encoded by CA00g77580, CA05g00180
5. 6-(hydroxymethyl)-7,8-dihydropterin + ATP => H+ + (7,8-dihydropterin-6-yl)methyl diphosphate + AMP (EC 2.7.6.3; H2PTERIDINEPYROPHOSPHOKIN-RXN)
   enzyme: 2-amino-4-hydroxy-6-hydroxymethyldihydropteridine diphosphokinase, encoded by CA11g03350
6. chorismate + L-glutamine => 4-amino-4-deoxychorismate + L-glutamate (EC 2.6.1.85; PABASYN-RXN)
   enzyme: 4-amino-4-deoxychorismate synthase, encoded by CA12g10740
7. 4-amino-4-deoxychorismate => H+ + 4-aminobenzoate + pyruvate (EC 4.1.3.38; ADCLY-RXN)
   enzyme: aminodeoxychorismate lyase, encoded by CA11g20350, CA02g05810, CA07g17440
8. (7,8-dihydropterin-6-yl)methyl diphosphate + 4-aminobenzoate => 7,8-dihydropteroate + diphosphate (EC 2.5.1.15; H2PTEROATESYNTH-RXN)
   enzyme: dihydropteroate synthase, encoded by CA11g03350
   follows step 5
9. L-glutamate + 7,8-dihydropteroate + ATP => H+ + 7,8-dihydrofolate monoglutamate + phosphate + ADP (EC 6.3.2.12; DIHYDROFOLATESYNTH-RXN)
   enzyme: dihydrofolate synthetase, encoded by CA06g09880, CA06g09890, CA06g24260, CA06g24270
10. a 7,8-dihydrofolate + NADPH + H+ => a tetrahydrofolate + NADP+ (EC 1.5.1.3; DIHYDROFOLATEREDUCT-RXN)
   enzyme: dihydrofolate reductase, encoded by CA12g03150, CA01g05190, CA06g12240
11. a tetrahydrofolate + L-glutamate + ATP => a tetrahydrofolate + ADP + phosphate (EC 6.3.2.17; FOLYLPOLYGLUTAMATESYNTH-RXN)
   enzyme: folylpoly-alpha-glutamate synthetase, encoded by CA11g07170, CA05g00320
12. 5,6,7,8-tetrahydrofolate + L-glutamate + ATP => 2 H+ + THF-L-glutamate + ADP + phosphate (EC 6.3.2.17; RXN-6102)
   enzyme: Tetrahydrofolate synthase, encoded by CA11g07170, CA05g00320
   follows step 10
13. UDP-α-D-glucose + 4-aminobenzoate => p-aminobenzoate-β-D-glucopyranosyl ester + UDP (RXN-6142)
   no enzyme is linked to this step in the database
   follows step 7
14. a 5,10-methenyltetrahydrofolate + H2O <=> an N10-formyltetrahydrofolate + H+ (EC 3.5.4.9; METHENYLTHFCYCLOHYDRO-RXN)
   enzyme: methenyltetrahydrofolate cyclohydrolase, encoded by CA10g18780, CA08g06760, CA09g09510
15. an N10-formyltetrahydrofolate + ADP + phosphate <=> a tetrahydrofolate + ATP + formate (EC 6.3.4.3; FORMATETHFLIG-RXN)
   enzyme: formate:tetrahydropteroylpolyglutamate ligase, encoded by CA01g11370, CA01g11380

Genes (22): CA06g26530, CA00g77580, CA05g00180, CA11g03350, CA12g10740, CA11g20350, CA02g05810, CA07g17440, CA06g09880, CA06g09890, CA06g24260, CA06g24270, CA12g03150, CA01g05190, CA06g12240, CA11g07170, CA05g00320, CA10g18780, CA08g06760, CA09g09510, CA01g11370, CA01g11380
